A KEGG organism pathway
Organism: Agrilutibacter solisilvae (Prokaryotes > Bacteria > other Gammaproteobacteria > Agrilutibacter)
Derived from the reference map by orthology, which does not show that the pathway is active here.
Only part of this genome's gene assignments is listed here.

Reaction sequence 1
1) D-Glucose 1-phosphate => dTDP-glucose. dTTP + D-Glucose 1-phosphate <=> Diphosphate + dTDP-glucose (R02328, EC 2.7.7.24). Catalysed by glucose-1-phosphate thymidylyltransferase: rfbA (I8J32_017095).
2) dTDP-glucose => dTDP-4-oxo-6-deoxy-D-glucose. dTDP-glucose <=> dTDP-4-oxo-6-deoxy-D-glucose + H2O (R06513, EC 4.2.1.46). Catalysed by dTDP-glucose 4,6-dehydratase: rfbB (I8J32_017100).
3) dTDP-4-oxo-6-deoxy-D-glucose <=> dTDP-4-dehydro-beta-L-rhamnose (R06514, EC 5.1.3.13). Catalysed by dTDP-4-dehydrorhamnose 3,5-epimerase: rfbC (I8J32_017090).
4) dTDP-4-dehydro-beta-L-rhamnose => dTDP-L-rhamnose. dTDP-L-rhamnose + NADP+ <=> dTDP-4-dehydro-beta-L-rhamnose + NADPH + H+ (R02777, EC 1.1.1.133). Catalysed by dTDP-4-dehydrorhamnose reductase: rfbD (I8J32_017085).

Reaction sequence 2 (genes listed for only part of it)
1) D-Ribulose 5-phosphate <=> D-Arabinose 5-phosphate. Reaction R01530.
2) D-Arabinose 5-phosphate => 3-Deoxy-D-manno-octulosonate 8-phosphate. 3-Deoxy-D-manno-octulosonate 8-phosphate + Orthophosphate <=> Phosphoenolpyruvate + D-Arabinose 5-phosphate + H2O (R03254, EC 2.5.1.55). Catalysed by 2-dehydro-3-deoxyphosphooctonate aldolase (KDO 8-P synthase): kdsA (I8J32_009430).
3) 3-Deoxy-D-manno-octulosonate 8-phosphate => 3-Deoxy-D-manno-octulosonate. Reaction R03350.
4) 3-Deoxy-D-manno-octulosonate => CMP-3-deoxy-D-manno-octulosonate. CTP + 3-Deoxy-D-manno-octulosonate <=> Diphosphate + CMP-3-deoxy-D-manno-octulosonate (R03351, EC 2.7.7.38). Catalysed by 3-deoxy-manno-octulosonate cytidylyltransferase (CMP-KDO synthetase): kdsB (I8J32_016020).

Further reactions
  dTDP-4-oxo-6-deoxy-D-glucose => dTDP-4-amino-4,6-dideoxy-D-galactose. dTDP-4-amino-4,6-dideoxy-D-galactose + 2-Oxoglutarate <=> dTDP-4-oxo-6-deoxy-D-glucose + L-Glutamate (R04438, EC 2.6.1.59). Catalysed by dTDP-4-amino-4,6-dideoxygalactose transaminase: rffA (I8J32_007400).
  D-Mannose 1-phosphate <=> GDP-mannose. GTP + D-Mannose 1-phosphate <=> Diphosphate + GDP-mannose (R00885, EC 2.7.7.13). Catalysed by mannose-1-phosphate guanylyltransferase / mannose-6-phosphate isomerase: I8J32_007385.
  D-Glucose 1-phosphate <=> UDP-glucose. UTP + D-Glucose 1-phosphate <=> Diphosphate + UDP-glucose (R00289, EC 2.7.7.9). Catalysed by UTP--glucose-1-phosphate uridylyltransferase: galU (I8J32_013470).
  N-Acetyl-alpha-D-glucosamine 1-phosphate => UDP-N-acetyl-alpha-D-glucosamine. UTP + N-Acetyl-alpha-D-glucosamine 1-phosphate <=> Diphosphate + UDP-N-acetyl-alpha-D-glucosamine (R00416, EC 2.7.7.23). Catalysed by bifunctional UDP-N-acetylglucosamine pyrophosphorylase / glucosamine-1-phosphate N-acetyltransferase: glmU (I8J32_002500).

This pathway is O-Antigen nucleotide sugar biosynthesis - Agrilutibacter solisilvae.
KEGG pathway lsf00541
Class: Metabolism > Glycan biosynthesis and metabolism

Modules complete in this genome
  dTDP-L-Rha biosynthesis, Glc-1P => dTDP-L-Rha (M00793)
